A KEGG organism pathway
Organism: Pararhodospirillum photometricum (Prokaryotes > Bacteria > Alphaproteobacteria > Pararhodospirillum)
Derived from the reference map by orthology, which does not show that the pathway is active here.
Only part of this genome's gene assignments is listed here.

[Genes]
* pnp (RSPPHO_00938): Polyribonucleotide nucleotidyltransferase [K00962; EC 2.7.7.8]
* ruvC (RSPPHO_01776): Crossover junction endodeoxyribonuclease ruvC [K01159; EC 3.1.21.10]
* RSPPHO_01423: DnaB helicase [K02314; EC 5.6.2.3]
* RSPPHO_03171: DNA primase [K02316; EC 2.7.7.101]
* RSPPHO_02779: DNA polymerase A [K02335; EC 2.7.7.7]
* RSPPHO_03149: DNA polymerase III, alpha subunit [K02337; EC 2.7.7.7]
* RSPPHO_03150: DNA polymerase III, alpha subunit [K02337; EC 2.7.7.7]
* RSPPHO_00827: DNA polymerase III, beta subunit [K02338; EC 2.7.7.7]
* RSPPHO_01918: DNA polymerase III, chi subunit [K02339; EC 2.7.7.7]
* RSPPHO_00282: DNA polymerase III, delta subunit [K02340; EC 2.7.7.7]
* RSPPHO_01305: DNA polymerase III, delta prime subunit [K02341; EC 2.7.7.7]
* RSPPHO_00926: DNA polymerase III, epsilon subunit [K02342; EC 2.7.7.7]
* RSPPHO_02078: DNA polymerase III, epsilon subunit [K02342; EC 2.7.7.7]
* RSPPHO_02796: 3'-5' exonuclease [K02342; EC 2.7.7.7]
* RSPPHO_03027: Exonuclease [K02342; EC 2.7.7.7]
* RSPPHO_01471: DNA-directed DNA polymerase [K02343; EC 2.7.7.7]
* RSPPHO_02958: Single-stranded DNA-binding protein [K03111]
* ruvA (RSPPHO_01775): holliday junction DNA helicase RuvA [K03550]
* ruvB (RSPPHO_01774): Holliday junction ATP-dependent DNA helicase ruvB [K03551; EC 5.6.2.4]
* recA (RSPPHO_01378): recombination protein RecA [K03553]
* recO (RSPPHO_00732): DNA repair protein RecO (recombination protein O) [K03584]
* RSPPHO_01514: ATP-dependent DNA helicase RecQ [K03654; EC 5.6.2.4]
* RSPPHO_01640: Superfamily II DNA helicase [K03654; EC 5.6.2.4]
* RSPPHO_02459: ATP-dependent DNA helicase RecG [K03655; EC 5.6.2.4]
* RSPPHO_00059: ATP-dependent DNA helicase, Rep family [K03657; EC 5.6.2.4]
* RSPPHO_02430: Superfamily I DNA and RNA helicase [K03657; EC 5.6.2.4]
* RSPPHO_01465: Primosomal protein n [K04066; EC 5.6.2.4]
* recR (RSPPHO_01314): recombination protein RecR [K06187]
* RSPPHO_01288: RecJ exonuclease [K07462; EC 3.1.-.-]
* RSPPHO_02730: UvrD/REP helicase [K16898; EC 5.6.2.4, 3.1.-.-]
* RSPPHO_02138: Putative uncharacterized protein [K16899; EC 5.6.2.4, 3.1.-.-]

The pathway described above: Homologous recombination - Pararhodospirillum photometricum
KEGG pathway rpm03440
Class: Genetic Information Processing > Replication and repair
